L-phenylalanine degradation in Maribacter aurantiacus

Class: Amino-acid degradation. Proteins placed by automatic annotation (unreviewed entries).

Other members. Genes: fahA (FEK29_04585, A0A5R8MCG9)
